Other glycan degradation - Paenibacillus beijingensis
KEGG pathway pbj00511
Organism: Paenibacillus beijingensis (Prokaryotes > Bacteria > Bacilli > Paenibacillus)
Derived from the reference map by orthology, which does not show that the pathway is active here.
Class: Metabolism > Glycan biosynthesis and metabolism

Genes
  VN24_18175: glycoside hydrolase [K01190; EC 3.2.1.23]
  VN24_06195: alpha-mannosidase [K01191; EC 3.2.1.24]
  VN24_14830: alpha-mannosidase [K01191; EC 3.2.1.24]
  VN24_14835: alpha-mannosidase [K01191; EC 3.2.1.24]
  VN24_06370: glycoside hydrolase [K01192; EC 3.2.1.25]
